Target: A6IUU7
Organism: Rattus norvegicus (translated from human by orthology)
Evidence: text mining, prediction, high-throughput screens or automatic expansion of pathway diagrams; not curated as such by hand
Identifier: A6IUU7

Text-mined or predicted regulation:
- A0A8I5ZMQ8 regulates transcription of A6IUU7 [PAZAR, DoRothEA confidence D; PMID 20219941]
- Ets1 regulates transcription of A6IUU7 [PAZAR, DoRothEA confidence D; PMID 20019798]
- Hnf4a regulates transcription of A6IUU7 [PAZAR, DoRothEA confidence D; PMID 21646355]
- Transcription factors without a cited paper, each regulates transcription of A6IUU7: A6HTZ6, E2f6, Yy1 [ENCODE-proximal]; Egr1, Esr1, Fos, Foxa1, Tfap2c [PAZAR, DoRothEA confidence D]